Limonene and pinene degradation in Methylobacterium extorquens (strain ATCC 14718 / DSM 1338 / AM1)
Subsystem of Path2Models BMID000000140508, a genome-scale metabolic model of Methylobacterium extorquens (strain ATCC 14718 / DSM 1338 / AM1). It holds 3 reactions and 3 genes.
The model assigns no subsystems; reactions are grouped by the KEGG pathway of their KEGG reaction, so a group may be only a fragment of its pathway. Arrows are two-way because the pipeline did not curate directions.

reaction | equation | compartment | EC | gene rule | PMID
MNXR4546_i: Aldehyde:NAD+ oxidoreductase | H2O + perillyl aldehyde + NAD(+) <=> 2 H(+) + NADH(2-) + perillate | intracellular | 1.2.1.3 | Mex_1p3652 | -
MNXR4971_i: trans-2-Methyl-5-isopropylhexa-2,5-dienoyl-CoA hydro-lyase | 3-Hydroxy-2,6-dimethyl-5-methylene-heptanoyl-CoA <=> trans-2-Methyl-5-isopropylhexa-2,5-dienoyl-CoA + H2O | intracellular | 4.2.1.17 | Mex_1p3452 or Mex_1p4632 | -
MNXR1023_i: cis-2-Methyl-5-isopropylhexa-2,5-dienoyl-CoA hydro-lyase | 3-Hydroxy-2,6-dimethyl-5-methylene-heptanoyl-CoA <=> cis-2-Methyl-5-isopropylhexa-2,5-dienoyl-CoA + H2O | intracellular | 4.2.1.17 | Mex_1p3452 or Mex_1p4632 | -